UDP-alpha-D-glucuronate biosynthesis in Noviherbaspirillum autotrophicum

Class: Nucleotide-sugar biosynthesis. Proteins placed by automatic annotation (unreviewed entries).

Sub-pathway: UDP-alpha-D-glucuronate from UDP-alpha-D-glucose
Step 1 of 1: UDP-glucose 6-dehydrogenase (EC 1.1.1.22). Genes: TSA66_21950 (A0A0C2BNR9)
  UDP-alpha-D-glucose + 2 NAD(+) + H2O = UDP-alpha-D-glucuronate + 2 NADH + 3 H(+) [RHEA:23596]
